Tricarboxylic acid cycle in Hyunsoonleella jejuensis

Class: Carbohydrate metabolism. Proteins placed by automatic annotation (unreviewed entries).

Sub-pathway: (S)-malate from fumarate
Step 1 of 1: fumarate hydratase (EC 4.2.1.2). Genes: fumC (SAMN05421824_1757, A0A1H9GCL2)
  (S)-malate = fumarate + H2O [RHEA:12460]

Sub-pathway: isocitrate from oxaloacetate
Step 1 of 2: citrate synthase (unknown stereospecificity) (EC 2.3.3.16); citrate (Si)-synthase (EC 2.3.3.1). Genes: SAMN05421824_1202 (A0A1H9DFL5)
  oxaloacetate + acetyl-CoA + H2O = citrate + CoA + H(+) [RHEA:16845]
Step 2 of 2: aconitate hydratase (EC 4.2.1.3). Genes: SAMN05421824_2374 (A0A1H9J2H3)
  citrate = D-threo-isocitrate [RHEA:10336]

Sub-pathway: succinate from succinyl-CoA (ligase route)
Step 1 of 1: succinate--CoA ligase (ADP-forming) (EC 6.2.1.5); succinate--CoA ligase (GDP-forming) (EC 6.2.1.4). Genes: sucD (SAMN05421824_1678, A0A1H9G4X0), sucC (SAMN05421824_2541, A0A1H9JII3)
  succinate + ATP + CoA = succinyl-CoA + ADP + phosphate [RHEA:17661]
  GTP + succinate + CoA = succinyl-CoA + GDP + phosphate [RHEA:22120]
